A KEGG organism pathway
Organism: Dolichospermum sp. UHCC 0315A (Prokaryotes > Bacteria > Cyanobacteriota > Dolichospermum)
Genes are placed on KEGG's reference pathway by orthology. The organism may not use every step.

## Reaction sequence 1
1) Ammonia => L-Glutamine. ATP + L-Glutamate + Ammonia <=> ADP + Orthophosphate + L-Glutamine (R00253, EC 6.3.1.2). Catalysed by glutamine synthetase: glnA (BMF77_04236).
2) L-Glutamine => Carbamoyl phosphate. 2 ATP + L-Glutamine + HCO3- + H2O <=> 2 ADP + Orthophosphate + L-Glutamate + Carbamoyl phosphate (R00575, EC 6.3.5.5). Catalysed by carbamoyl-phosphate synthase large subunit: carB (BMF77_03207); carbamoyl-phosphate synthase small subunit: carA (BMF77_02539).
3) Carbamoyl phosphate => L-Citrulline. Carbamoyl phosphate + L-Ornithine <=> Orthophosphate + L-Citrulline (R01398, EC 2.1.3.3). Catalysed by ornithine carbamoyltransferase: argF (BMF77_01626).
4) L-Citrulline => N-(L-Arginino)succinate. ATP + L-Citrulline + L-Aspartate <=> AMP + Diphosphate + N-(L-Arginino)succinate (R01954, EC 6.3.4.5). Catalysed by argininosuccinate synthase: argG (BMF77_04761).
5) N-(L-Arginino)succinate => L-Arginine. N-(L-Arginino)succinate <=> Fumarate + L-Arginine (R01086, EC 4.3.2.1). Catalysed by argininosuccinate lyase: argH (BMF77_00499).
6) L-Arginine => CO2 + Ammonia. L-Arginine + 2 H2O <=> L-Ornithine + CO2 + 2 Ammonia (R13308, EC 3.5.3.27). Catalysed by arginine dihydrolase / ornithine cyclodeaminase: BMF77_03291.

## Reaction sequence 2
1) L-Glutamate => N-Acetyl-L-glutamate. Acetyl-CoA + L-Glutamate <=> CoA + N-Acetyl-L-glutamate (R00259, EC 2.3.1.1). Catalysed by glutamate N-acetyltransferase / amino-acid N-acetyltransferase: argJ (BMF77_04243).
2) N-Acetyl-L-glutamate => N-Acetyl-L-glutamate 5-phosphate. ATP + N-Acetyl-L-glutamate <=> ADP + N-Acetyl-L-glutamate 5-phosphate (R02649, EC 2.7.2.8). Catalysed by acetylglutamate kinase: argB (BMF77_01870).
3) N-Acetyl-L-glutamate 5-phosphate => N-Acetyl-L-glutamate 5-semialdehyde. N-Acetyl-L-glutamate 5-semialdehyde + Orthophosphate + NADP+ <=> N-Acetyl-L-glutamate 5-phosphate + NADPH + H+ (R03443, EC 1.2.1.38). Catalysed by N-acetyl-gamma-glutamyl-phosphate reductase: argC (BMF77_00384).
4) N-Acetyl-L-glutamate 5-semialdehyde => N-Acetylornithine. N-Acetylornithine + 2-Oxoglutarate <=> N-Acetyl-L-glutamate 5-semialdehyde + L-Glutamate (R02283, EC 2.6.1.11). Catalysed by acetylornithine/N-succinyldiaminopimelate aminotransferase: argD (BMF77_02356).
5) N-Acetylornithine <=> L-Ornithine. N-Acetylornithine + L-Glutamate <=> L-Ornithine + N-Acetyl-L-glutamate (R02282, EC 2.3.1.35). Catalysed by glutamate N-acetyltransferase / amino-acid N-acetyltransferase: argJ.

## Further reactions
* L-Glutamate <=> Ammonia. L-Glutamate + NAD+ + H2O <=> 2-Oxoglutarate + Ammonia + NADH + H+ (R00243, EC 1.4.1.3). Catalysed by glutamate dehydrogenase (NAD(P)+): gdhA (BMF77_04731).
* L-Glutamate <=> Ammonia. L-Glutamate + NADP+ + H2O <=> 2-Oxoglutarate + Ammonia + NADPH + H+ (R00248, EC 1.4.1.3). Catalysed by glutamate dehydrogenase (NAD(P)+): gdhA.
* L-Glutamine => Ammonia. L-Glutamine + H2O <=> L-Glutamate + Ammonia (R00256, EC 3.5.1.2, 6.3.5.5). Catalysed by glutaminase: glsA2 (BMF77_03922); carbamoyl-phosphate synthase large subunit: carB; carbamoyl-phosphate synthase small subunit: carA; phosphoribosylformylglycinamidine synthase subunit PurQ / glutaminase: purQ (BMF77_04709).
* Urea => Ammonia + HCO3-. Urea + 2 H2O <=> HCO3- + 2 Ammonia (R13420, EC 3.5.1.5). Catalysed by urease subunit alpha: ureC (BMF77_03423); urease subunit beta: ureB1 (BMF77_03422); urease subunit gamma: ureA (BMF77_03421).
* 2-Oxoglutarate => L-Glutamate. L-Aspartate + 2-Oxoglutarate <=> Oxaloacetate + L-Glutamate (R00355, EC 2.6.1.1). Catalysed by aspartate aminotransferase: BMF77_00644.

## Compounds on the reference map, across all species
CO2; Ammonia; L-Glutamate; 2-Oxoglutarate; L-Aspartate; L-Arginine; L-Glutamine; L-Ornithine; Urea; Fumarate; Carbamoyl phosphate; L-Citrulline; N-Acetylornithine; N-Acetyl-L-glutamate; Urea-1-carboxylate; N-Acetyl-L-glutamate 5-semialdehyde; N-(L-Arginino)succinate; N-Acetyl-L-glutamate 5-phosphate; N-Acetyl-L-citrulline; LysW-L-glutamate; LysW-L-glutamyl 5-phosphate; LysW-L-glutamate 5-semialdehyde; LysW-L-ornithine

Name of this pathway: Arginine biosynthesis - Dolichospermum sp. UHCC 0315A
KEGG pathway dou00220
Class: Metabolism > Amino acid metabolism

## Modules complete in this genome
* Ornithine biosynthesis, glutamate => ornithine (M00028)
* Arginine biosynthesis, ornithine => arginine (M00844)
* Ornithine-ammonia cycle (M00978)

## Related pathways
* Citrate cycle (TCA cycle); Pyrimidine metabolism; Alanine, aspartate and glutamate metabolism; Arginine and proline metabolism; D-Amino acid metabolism; Nitrogen metabolism
